Organism: Mus musculus (translated from human by orthology)
Evidence: text mining, prediction, high-throughput screens or automatic expansion of pathway diagrams; not curated as such by hand

Text-mined or predicted regulation:
- Nr1h4 (Bile acid receptor) induces transcription of [this gene product] [ExTRI; PMID 22540009]
- Sp1 induces transcription of [this gene product] [ExTRI; PMID 9353275]
- Transcription factors without a cited paper, each regulates transcription of [this gene product]: Adnp, Ahr, Arid3a, Arnt, Ascl1, Atf1, Atf2, Atf3, Atf7, Bhlhe40, Brf2, Cbx2, Cebpb, Cebpg, Crem, Ebf1, Elf1, Fli1, Fosl1, Gabpa, Gata1, Gm28047, Gtf2b, Hes1, Ikzf1, Irf4, Irf9, Jun, Junb, Jund, Kdm5b, Mafb, Max, Mitf, Myc, Myod1, Ncoa3, Nfe2, Nfe2l2, Nfya, Nfyb, Nme2, Nr2f1, Pax8, Pbx2, Pdx1, Pknox1, Pou2f1, Pou4f2, Pou5f1, Rxra, Setdb1, Smad1, Sp4, Spi1, Stat5a, Tal1, Tead4, Terf2, Tp53, Usf1, Usf2, Yy1, Zc3h8, Zeb2, Zfp273, Zfp457, Zfp58, Zfp595, Zfp708, Zfp738, Zfp85, Zkscan1, Znf143, Znf24, Znf728, Znf740 [ReMap, DoRothEA confidence D]; Cebpa, E2f1, Esr1, Ets1, Foxa1, Gata2, Gata3, Hnf4a, Sox2 [PAZAR, DoRothEA confidence D]; Ctcf, Fos, Stat1, Tfap2c [PAZAR, ReMap, DoRothEA confidence B]; Egr1 [JASPAR, PAZAR, DoRothEA confidence C]; Hsf1 [HOCOMOCO, JASPAR, ReMap, DoRothEA confidence C]; Maz [HOCOMOCO, ReMap, DoRothEA confidence C]; Meis1, Zfp384 [JASPAR, ReMap, DoRothEA confidence C]; Znf263 [HOCOMOCO, PAZAR, ReMap, DoRothEA confidence B]

Target: Cacna1a
Identifier: P97445
Protein name: Voltage-dependent P/Q-type calcium channel subunit alpha-1A